A KEGG organism pathway
Organism: Salvia miltiorrhiza (redroot sage) (Eukaryotes > Plants > Eudicots > Mint family)
Derived from the reference map by orthology, which does not show that the pathway is active here.
Only part of this genome's gene assignments is listed here.

Reactions:
  Liquiritigenin => 7,4'-Dihydroxyflavone. Liquiritigenin + [Reduced NADPH---hemoprotein reductase] + Oxygen <=> 7,4'-Dihydroxyflavone + [Oxidized NADPH---hemoprotein reductase] + 2 H2O (R12277, EC 1.14.19.76). Catalysed by flavone synthase II: 131000745.
  Naringenin => Apigenin. Naringenin + [Reduced NADPH---hemoprotein reductase] + Oxygen <=> Apigenin + [Oxidized NADPH---hemoprotein reductase] + 2 H2O (R12278, EC 1.14.19.76). Catalysed by flavone synthase II: 131000745.

Name of this pathway: Isoflavonoid biosynthesis - Salvia miltiorrhiza (redroot sage)
KEGG pathway smil00943
Class: Metabolism > Biosynthesis of other secondary metabolites
